L-serine biosynthesis in Corynebacterium genitalium ATCC 33030

Class: Amino-acid biosynthesis. Proteins placed by automatic annotation (unreviewed entries).

Sub-pathway: L-serine from 3-phospho-D-glycerate
Step 1 of 3: phosphoglycerate dehydrogenase (EC 1.1.1.95); 2-oxoglutarate reductase (EC 1.1.1.399). Genes: serA (HMPREF0291_11773, D7WD85)
  (2R)-3-phosphoglycerate + NAD(+) = 3-phosphooxypyruvate + NADH + H(+) [RHEA:12641]
  (R)-2-hydroxyglutarate + NAD(+) = 2-oxoglutarate + NADH + H(+) [RHEA:49612]
Step 2 of 3: phosphoserine transaminase (EC 2.6.1.52). Genes: serC (HMPREF0291_12162, D7WES9)
  O-phospho-L-serine + 2-oxoglutarate = 3-phosphooxypyruvate + L-glutamate [RHEA:14329]
  4-(phosphooxy)-L-threonine + 2-oxoglutarate = (R)-3-hydroxy-2-oxo-4-phosphooxybutanoate + L-glutamate [RHEA:16573]
Step 3 of 3: phosphoserine phosphatase (EC 3.1.3.3). Genes: serB (HMPREF0291_10998, D7WBY9)
  O-phospho-D-serine + H2O = D-serine + phosphate [RHEA:24873]
  O-phospho-L-serine + H2O = L-serine + phosphate [RHEA:21208]
